N(7)-methylguanine-tRNA biosynthesis in Limoniibacter endophyticus

Class: tRNA modification. Proteins placed by automatic annotation (unreviewed entries).

Member: tRNA (guanine(46)-N(7))-methyltransferase (EC 2.1.1.33). Genes: trmB (GCM10010136_16090, A0A8J3DH47)
  guanosine(46) in tRNA + S-adenosyl-L-methionine = N(7)-methylguanosine(46) in tRNA + S-adenosyl-L-homocysteine [RHEA:42708]
